Pentose phosphate pathway in Labilibacter aurantiacus HQYD1
Subsystem of EMBL GEMs Labilibacter aurantiacus HQYD1, a genome-scale metabolic model of Labilibacter aurantiacus HQYD1. It holds 13 reactions and 14 genes.
The model file names no subsystems; reactions are grouped by the subsystem or pathway that their identifiers have in BiGG, VMH, KEGG or MetaCyc, so a group may be only a fragment of its pathway.

1. 2-dehydro-3-deoxy-phosphogluconate aldolase (EDA), EC 4.1.2.55
   2-Dehydro-3-deoxy-D-gluconate 6-phosphate => Glyceraldehyde 3-phosphate + Pyruvate  (cytosol)
   Genes: WP_075602889.1 or WP_075604125.1

2. Transaldolase (TALA), EC 2.2.1.2
   Glyceraldehyde 3-phosphate + Sedoheptulose 7-phosphate <=> D-Erythrose 4-phosphate + D-Fructose 6-phosphate  (cytosol)
   Genes: WP_068474231.1

3. Sedoheptulose 1,7-bisphosphate D-glyceraldehyde-3-phosphate-lyase (FBA3), EC 4.1.2.13
   Sedoheptulose 1,7-bisphosphate <=> Dihydroxyacetone phosphate + D-Erythrose 4-phosphate  (cytosol)
   Genes: WP_075602216.1

4. Transketolase (TKT2), EC 2.2.1.1
   D-Erythrose 4-phosphate + D-Xylulose 5-phosphate <=> D-Fructose 6-phosphate + Glyceraldehyde 3-phosphate  (cytosol)
   Genes: WP_075603443.1

5. Transketolase (TKT1), EC 2.2.1.1
   Alpha-D-Ribose 5-phosphate + D-Xylulose 5-phosphate <=> Glyceraldehyde 3-phosphate + Sedoheptulose 7-phosphate  (cytosol)
   Genes: WP_075603443.1

6. Phosphofructokinase (s7p) (PFK_3), EC 2.7.1.11
   ATP + Sedoheptulose 7-phosphate => ADP + H+ + Sedoheptulose 1,7-bisphosphate  (cytosol)
   Genes: WP_075603408.1 or WP_075603869.1

7. Glucose 6-phosphate dehydrogenase (G6PDH2r), EC 1.1.1.49
   D-Glucose 6-phosphate + NADP+ <=> 6-phospho-D-glucono-1,5-lactone + H+ + NADPH  (cytosol)
   Genes: WP_068471579.1

8. 6-phosphogluconolactonase (PGL), EC 3.1.1.31
   6-phospho-D-glucono-1,5-lactone + H2O => 6-Phospho-D-gluconate + H+  (cytosol)
   Genes: WP_068471580.1 or WP_075603006.1

9. Phosphogluconate dehydrogenase (GND), EC 1.1.1.44
   6-Phospho-D-gluconate + NADP+ => CO2 + NADPH + D-Ribulose 5-phosphate  (cytosol)
   Genes: WP_068474851.1

10. Ribulose 5-phosphate 3-epimerase (RPE), EC 5.1.3.1
   D-Ribulose 5-phosphate <=> D-Xylulose 5-phosphate  (cytosol)
   Genes: WP_075601684.1

11. Ribose-5-phosphate isomerase (RPI), EC 5.3.1.6
   Alpha-D-Ribose 5-phosphate <=> D-Ribulose 5-phosphate  (cytosol)
   Genes: WP_075603834.1

12. Glucose 6 phosphate isomerase (G6PI), EC 5.3.1.9
   D-Glucose 6-phosphate <=> Beta D glucose 6 phosphate  (cytosol)
   Genes: WP_075603259.1

13. Beta-D-Glucose-6-phosphate NADP+ 1-oxoreductase (G6PBDH), EC 1.1.1.49
   NADP+ + Beta D glucose 6 phosphate => 6-phospho-D-glucono-1,5-lactone + H+ + NADPH  (cytosol)
   Genes: WP_068471579.1

Genes: WP_075602889.1, WP_075604125.1, WP_075602216.1, WP_068471579.1, WP_075603259.1, WP_068474851.1, WP_075603408.1, WP_075603869.1, WP_068471580.1, WP_075603006.1, WP_075601684.1, WP_075603834.1, WP_068474231.1, WP_075603443.1